One subsystem of EMBL GEMs Streptomyces griseochromogenes ATCC 14511, a genome-scale metabolic model of Streptomyces griseochromogenes ATCC 14511: 100 reactions and 72 genes.
The model file names no subsystems; reactions are grouped by the subsystem or pathway that their identifiers have in BiGG, VMH, KEGG or MetaCyc, so a group may be only a fragment of its pathway.

1. 2',3'-cyclic-nucleotide phosphodiesterase (UMP) (periplasm), EC 3.1.4.16
   2',3'-Cyclic UMP + H2O => 3'-UMP + H+  (periplasm)
   Genes: WP_067299491.1

2. 3'-nucleotidase (UMP) (periplasm), EC 3.1.3.6
   3'-UMP + H2O => Phosphate + Uridine  (periplasm)
   Genes: WP_067299491.1

3. 2',3'-cyclic-nucleotide phosphodiesterase (CMP) (periplasm), EC 3.1.4.16
   2',3'-Cyclic CMP + H2O => 3'-cmp + H+  (periplasm)
   Genes: WP_067299491.1

4. 3'-nucleotidase (CMP) (periplasm), EC 3.1.3.6
   3'-cmp + H2O => Cytidine + Phosphate  (periplasm)
   Genes: WP_067299491.1

5. 2',3'-cyclic-nucleotide phosphodiesterase (AMP) (periplasm), EC 3.1.4.16
   2',3'-Cyclic AMP + H2O => 3'-AMP + H+  (periplasm)
   Genes: WP_067299491.1

6. 3'-nucleotidase (AMP) (periplasm), EC 3.1.3.6
   3'-AMP + H2O => Adenosine + Phosphate  (periplasm)
   Genes: WP_067299491.1

7. 2',3'-cyclic-nucleotide phosphodiesterase (GMP) (periplasm), EC 3.1.4.16
   2',3'-Cyclic GMP + H2O => 3'-GMP + H+  (periplasm)
   Genes: WP_067299491.1

8. 3'-nucleotidase (GMP) (periplasm), EC 3.1.3.6
   3'-GMP + H2O => Guanosine + Phosphate  (periplasm)
   Genes: WP_067299491.1

9. Adenylate kinase, EC 2.7.4.3
   AMP + ATP <=> 2 ADP  (cytosol)
   Genes: WP_067299856.1

10. Adentylate kinase (GTP), EC 2.7.4.4
   AMP + GTP <=> ADP + GDP  (cytosol)
   Genes: WP_067299856.1

11. Ap4A synthetase, EC 2.7.7
   2 ATP + H+ => P1,P4-Bis(5'-adenosyl) tetraphosphate + Diphosphate  (cytosol)
   Genes: WP_067304574.1

12. Ap4A hydrolase, EC 3.6.1.41
   P1,P4-Bis(5'-adenosyl) tetraphosphate + H2O => 2 ADP + 2 H+  (cytosol)
   Genes: WP_067302240.1

13. ATP amine hydrolysis (spontaneous), EC 3.5.4.18
   ATP + H+ + H2O => ITP + Ammonium  (cytosol)
   Genes: none (spontaneous)

14. Adentylate kinase (ITP)
   AMP + ITP <=> ADP + IDP  (cytosol)
   Genes: WP_067299856.1

15. Nucleoside-triphosphatase (ITP), EC 3.6.1.5
   H2O + ITP => H+ + IDP + Phosphate  (cytosol)
   Genes: WP_067300342.1 or WP_067302908.1

16. Nucleoside triphosphate pyrophosphorylase (itp), EC 3.6.1.8
   H2O + ITP => H+ + IMP + Diphosphate  (cytosol)
   Genes: WP_067314981.1 or WP_067315307.1

17. Cytosine deaminase, EC 3.5.4.1
   Cytosine + H+ + H2O => Ammonium + Uracil  (cytosol)
   Genes: WP_067299724.1 or WP_067299819.1 or WP_099053243.1

18. Pyrimidine oxygenase
   H+ + Nicotinamide adenine dinucleotide - reduced + O2 + Uracil => Nicotinamide adenine dinucleotide + Ureidoacrylate peracid  (cytosol)
   Genes: (WP_067299169.1 and WP_067304343.1) or (WP_067299169.1 and WP_067304497.1) or (WP_067299169.1 and WP_079146711.1) or (WP_067299169.1 and WP_099053319.1) or (WP_067304497.1 and WP_067317482.1)

19. Peroxyureidoacrylate hydrolase, EC 3.5.1.110
   H2O + Ureidoacrylate peracid => Carbamate + H+ + Peroxyaminoacrylate  (cytosol)
   Genes: WP_067303723.1 or WP_067305261.1

20. Carbamate deaminase, EC 4.2.1.104
   Carbamate + 2 H+ => CO2 + Ammonium  (cytosol)
   Genes: none (spontaneous)

21. Peroxyaminoacrylate reductase
   Nicotinamide adenine dinucleotide - reduced + Peroxyaminoacrylate => 3-Aminoacrylate + H2O + Nicotinamide adenine dinucleotide  (cytosol)
   Genes: WP_067307678.1

22. 3-aminoacrylate hydrolase, EC 3.5.1.-
   3-Aminoacrylate + H+ + H2O => Malonate semialdehyde + Ammonium  (cytosol)

23. Uracil phosphoribosyltransferase, EC 2.4.2.9
   5-Phospho-alpha-D-ribose 1-diphosphate + Uracil => Diphosphate + UMP  (cytosol)
   Genes: WP_067312401.1 or WP_067318569.1

24. 5'-nucleotidase (UMP), EC 3.1.3.5
   H2O + UMP => Phosphate + Uridine  (cytosol)
   Genes: WP_067299491.1 or WP_067301242.1

25. Uridine kinase  ATPUridine, EC 2.7.1.48
   ATP + Uridine => ADP + H+ + UMP  (cytosol)
   Genes: WP_067305382.1 or WP_067316918.1

26. UMP kinase, EC 2.7.4.4
   ATP + UMP <=> ADP + UDP  (cytosol)
   Genes: WP_067301373.1 or WP_067312933.1

27. Uridine kinase (GTP:Uridine), EC 2.7.1.48
   GTP + Uridine => GDP + H+ + UMP  (cytosol)
   Genes: WP_067305382.1 or WP_067316918.1

28. Cytidylate kinase (CMP), EC 2.7.4.25
   ATP + CMP <=> ADP + CDP  (cytosol)
   Genes: WP_067312933.1

29. Nucleoside-diphosphate kinase (ATP:CDP), EC 2.7.4.6
   ATP + CDP <=> ADP + CTP  (cytosol)
   Genes: WP_067314465.1 or WP_099052993.1

30. Nucleoside-triphosphatase (CTP), EC 3.6.1.5
   CTP + H2O => CDP + H+ + Phosphate  (cytosol)
   Genes: WP_067300342.1 or WP_067302908.1

31. Ribonucleoside-diphosphate reductase (CDP), EC 1.17.4.1
   CDP + Reduced thioredoxin => DCDP + H2O + Oxidized thioredoxin  (cytosol)
   Genes: WP_067300909.1 or WP_067301825.1 or WP_067304762.1 or (WP_067300361.1 and WP_067300362.1)

32. Cytidylate kinase (dCMP), EC 2.7.4.25
   ATP + DCMP <=> ADP + DCDP  (cytosol)
   Genes: WP_067312933.1

33. Nucleoside-diphosphate kinase (ATP:dCDP), EC 2.7.4.6
   ATP + DCDP <=> ADP + DCTP  (cytosol)
   Genes: WP_067314465.1 or WP_099052993.1

34. DCTP deaminase, EC 3.5.4.13
   DCTP + H+ + H2O => DUTP + Ammonium  (cytosol)
   Genes: WP_067299435.1

35. DUTP diphosphatase, EC 3.6.1.23
   DUTP + H2O => DUMP + H+ + Diphosphate  (cytosol)
   Genes: WP_067306449.1 or WP_067317118.1

36. 5'-nucleotidase (dUMP), EC 3.1.3.89
   DUMP + H2O => Deoxyuridine + Phosphate  (cytosol)
   Genes: WP_067299491.1 or WP_067301242.1

37. Deoxyuridine kinase (ATP:Deoxyuridine), EC 2.7.1.21
   ATP + Deoxyuridine => ADP + DUMP + H+  (cytosol)
   Genes: WP_067301925.1

38. Nucleoside-diphosphate kinase (ATP:dUDP), EC 2.7.4.6
   ATP + DUDP <=> ADP + DUTP  (cytosol)
   Genes: WP_067314465.1 or WP_099052993.1

39. Nucleoside triphosphate pyrophosphorylase (dctp), EC 3.6.1.65
   DCTP + H2O => DCMP + H+ + Diphosphate  (cytosol)
   Genes: WP_067300174.1 or WP_067306449.1 or WP_067315307.1

40. 5'-nucleotidase (dCMP), EC 3.1.3.89
   DCMP + H2O => Deoxycytidine + Phosphate  (cytosol)
   Genes: WP_067299491.1

41. Nucleoside triphosphate pyrophosphorylase (ctp), EC 3.6.1.8
   CTP + H2O => CMP + H+ + Diphosphate  (cytosol)
   Genes: WP_067300174.1 or WP_067315307.1

42. Diguanylate cyclase
   2 GTP => 2 Diphosphate + Cyclic diguanosine monophosphate  (cytosol)
   Genes: WP_067300038.1 or WP_067304648.1 or WP_067309332.1 or WP_067314866.1 or WP_067315233.1 or WP_067316030.1 or WP_067316099.1 or WP_067317926.1 or WP_067318201.1

43. GTP diphosphohydrolase, EC 3.6.1.5
   GTP + 2 H2O => GMP + 2 H+ + 2 Phosphate  (cytosol)
   Genes: WP_067312469.1

44. Guanylate kinase (GMP:ATP), EC 2.7.4.8
   ATP + GMP <=> ADP + GDP  (cytosol)
   Genes: WP_067305330.1 or WP_067312382.1

45. 5'-nucleotidase (GMP), EC 3.1.3.5
   GMP + H2O => Guanosine + Phosphate  (cytosol)
   Genes: WP_067299491.1

46. Purine-nucleoside phosphorylase (Guanosine), EC 2.4.2.15
   Guanosine + Phosphate <=> Guanine + Alpha-D-Ribose 1-phosphate  (cytosol)
   Genes: WP_067300026.1

47. Guanine deaminase, EC 3.5.4.3
   Guanine + H+ + H2O => Ammonium + Xanthine  (cytosol)
   Genes: WP_067317889.1

48. Purine-nucleoside phosphorylase (Xanthosine), EC 2.4.2.1
   Phosphate + Xanthosine <=> Alpha-D-Ribose 1-phosphate + Xanthine  (cytosol)
   Genes: WP_067300026.1

49. Purine-nucleoside phosphorylase (Adenosine), EC 2.4.2.1
   Adenosine + Phosphate <=> Adenine + Alpha-D-Ribose 1-phosphate  (cytosol)
   Genes: WP_067300026.1

50. Adenine phosphoribosyltransferase, EC 2.4.2.8
   Adenine + 5-Phospho-alpha-D-ribose 1-diphosphate => AMP + Diphosphate  (cytosol)
   Genes: WP_067312472.1

51. Purine-nucleoside phosphorylase (Deoxyadenosine), EC 2.4.2.1
   Deoxyadenosine + Phosphate <=> 2-Deoxy-D-ribose 1-phosphate + Adenine  (cytosol)
   Genes: WP_067300026.1

52. Purine-nucleoside phosphorylase (Deoxyguanosine), EC 2.4.2.4
   Deoxyguanosine + Phosphate <=> 2-Deoxy-D-ribose 1-phosphate + Guanine  (cytosol)
   Genes: WP_067300026.1

53. Purine-nucleoside phosphorylase (Deoxyinosine), EC 2.4.2.4
   Deoxyinosine + Phosphate <=> 2-Deoxy-D-ribose 1-phosphate + Hypoxanthine  (cytosol)
   Genes: WP_067300026.1

54. Thymidine phosphorylase, EC 2.4.2.4
   Phosphate + Thymidine <=> 2-Deoxy-D-ribose 1-phosphate + Thymine  (cytosol)
   Genes: WP_067300005.1

55. Hypoxanthine dehydrogenase, EC 1.17.1.4
   H2O + Hypoxanthine + Nicotinamide adenine dinucleotide => H+ + Nicotinamide adenine dinucleotide - reduced + Xanthine  (cytosol)
   Genes: WP_067302948.1 or WP_067305273.1

56. Xanthine dehydrogenase, EC 1.17.1.4
   H2O + Nicotinamide adenine dinucleotide + Xanthine => H+ + Nicotinamide adenine dinucleotide - reduced + Urate  (cytosol)
   Genes: WP_067302948.1 or WP_067305273.1 or WP_067313759.1

57. Xanthine phosphoribosyltransferase, EC 2.4.2.8
   5-Phospho-alpha-D-ribose 1-diphosphate + Xanthine => Diphosphate + Xanthosine 5'-phosphate  (cytosol)
   Genes: WP_067299436.1

58. 5'-nucleotidase (XMP), EC 3.1.3.5
   H2O + Xanthosine 5'-phosphate => Phosphate + Xanthosine  (cytosol)
   Genes: WP_067299491.1

59. Xanthosine hydrolase, EC 3.2.2.1
   H2O + Xanthosine => D-Ribose + Xanthine  (cytosol)
   Genes: WP_067299307.1

60. Hypoxanthine phosphoribosyltransferase (Hypoxanthine), EC 2.4.2.8
   Hypoxanthine + 5-Phospho-alpha-D-ribose 1-diphosphate => IMP + Diphosphate  (cytosol)
   Genes: WP_067299436.1 or WP_067299613.1

61. Purine-nucleoside phosphorylase (Inosine), EC 2.4.2.15
   Inosine + Phosphate <=> Hypoxanthine + Alpha-D-Ribose 1-phosphate  (cytosol)
   Genes: WP_067300026.1

62. Guanine phosphoribosyltransferase, EC 2.4.2.8
   Guanine + 5-Phospho-alpha-D-ribose 1-diphosphate => GMP + Diphosphate  (cytosol)
   Genes: WP_067299436.1 or WP_067299613.1

63. GTP amine hydrolysis (spontaneous)
   GTP + H+ + H2O => Ammonium + XTP  (cytosol)
   Genes: none (spontaneous)

64. Nucleoside triphosphate pyrophosphorylase (xtp), EC 3.6.1.66
   H2O + XTP => H+ + Diphosphate + Xanthosine 5'-phosphate  (cytosol)
   Genes: WP_067314981.1

65. Linear diguanylate phosphodiesterase
   H2O + 5-Phosphoguanylyl(3->5)guanosine => 2 GMP + H+  (cytosol)

66. Nucleoside-diphosphate kinase (ATP:GDP), EC 2.7.4.6
   ATP + GDP <=> ADP + GTP  (cytosol)
   Genes: WP_067314465.1 or WP_099052993.1

67. Nucleoside-diphosphate kinase (ATP:UDP), EC 2.7.4.6
   ATP + UDP <=> ADP + UTP  (cytosol)
   Genes: WP_067314465.1 or WP_099052993.1

68. Nucleoside triphosphate pyrophosphorylase (utp), EC 3.6.1.8
   H2O + UTP => H+ + Diphosphate + UMP  (cytosol)
   Genes: WP_067315307.1

69. Nicotinate-nucleotide adenylyltransferase, EC 2.7.7.18
   ATP + H+ + Nicotinate D-ribonucleotide <=> Deamino-NAD+ + Diphosphate  (cytosol)
   Genes: WP_067314389.1

70. 5'-nucleotidase (CMP), EC 3.1.3.91
   CMP + H2O => Cytidine + Phosphate  (cytosol)
   Genes: WP_067299491.1

71. Cytidine deaminase, EC 3.5.4.5
   Cytidine + H+ + H2O => Ammonium + Uridine  (cytosol)
   Genes: WP_067300004.1

72. ATP:cytidine 5'-phosphotransferase, EC 2.7.1.48
   ATP + Cytidine => ADP + CMP + H+  (cytosol)
   Genes: WP_067305382.1

73. Cytidine kinase (GTP), EC 2.7.1.48
   Cytidine + GTP => CMP + GDP + H+  (cytosol)
   Genes: WP_067305382.1 or WP_067316918.1

74. 5'-nucleotidase (AMP), EC 3.1.3.5
   AMP + H2O => Adenosine + Phosphate  (cytosol)
   Genes: WP_067299491.1

75. Adenosine deaminase, EC 3.5.4.4
   Adenosine + H+ + H2O => Inosine + Ammonium  (cytosol)
   Genes: WP_067300012.1 or WP_067301469.1 or WP_067314340.1

76. Inosine hydrolase, EC 3.2.2.8
   H2O + Inosine => Hypoxanthine + D-Ribose  (cytosol)
   Genes: WP_067299307.1

77. Adenosine kinase, EC 2.7.1.74
   Adenosine + ATP => ADP + AMP + H+  (cytosol)
   Genes: WP_067299856.1 or WP_067318210.1

78. Nucleoside-triphosphatase (GTP), EC 3.6.5.6
   GTP + H2O => GDP + H+ + Phosphate  (cytosol)
   Genes: WP_067300342.1 or WP_067302908.1

79. Nucleoside triphosphate pyrophosphorylase (gtp), EC 3.6.1.8
   GTP + H2O => GMP + H+ + Diphosphate  (cytosol)
   Genes: WP_067310613.1 or WP_067315307.1

80. Nucleoside triphosphate pyrophosphorylase (atp), EC 3.6.1.8
   ATP + H2O => AMP + H+ + Diphosphate  (cytosol)
   Genes: WP_067315307.1

81. Nucleoside triphosphate tripolyhydrolase
   GTP + H2O => Guanosine + Inorganic triphosphate  (cytosol)
   Genes: WP_067314174.1

82. Ribonucleoside-diphosphate reductase (ADP), EC 1.17.4.1
   ADP + Reduced thioredoxin => DADP + H2O + Oxidized thioredoxin  (cytosol)
   Genes: WP_067300909.1 or WP_067301825.1 or WP_067304762.1 or (WP_067300361.1 and WP_067300362.1)

83. Deoxyadenylate kinase, EC 2.7.4.3
   ATP + DAMP <=> ADP + DADP  (cytosol)
   Genes: WP_067299856.1 or WP_067316680.1

84. Nucleoside-diphosphate kinase (ATP:dADP), EC 2.7.4.6
   ATP + DADP <=> ADP + DATP  (cytosol)
   Genes: WP_067314465.1 or WP_099052993.1

85. Nucleoside triphosphate pyrophosphorylase (datp), EC 3.6.1.19
   DATP + H2O => DAMP + H+ + Diphosphate  (cytosol)
   Genes: WP_067312174.1 or WP_067315307.1

86. 5'-nucleotidase (dAMP), EC 3.1.3.89
   DAMP + H2O => Deoxyadenosine + Phosphate  (cytosol)
   Genes: WP_067299491.1

87. Deoxyadenosine deaminase, EC 3.5.4.4
   Deoxyadenosine + H+ + H2O => Deoxyinosine + Ammonium  (cytosol)
   Genes: WP_067301469.1 or WP_067314340.1

88. Ribonucleoside-diphosphate reductase (GDP), EC 1.17.4.1
   GDP + Reduced thioredoxin => DGDP + H2O + Oxidized thioredoxin  (cytosol)
   Genes: WP_067300909.1 or WP_067301825.1 or WP_067304762.1 or (WP_067300361.1 and WP_067300362.1)

89. Deoxyguanylate kinase (dGMP:ATP), EC 2.7.4.8
   ATP + DGMP <=> ADP + DGDP  (cytosol)
   Genes: WP_067305330.1 or WP_067312382.1

90. Nucleoside-diphosphate kinase (ATP:dGDP), EC 2.7.4.6
   ATP + DGDP <=> ADP + DGTP  (cytosol)
   Genes: WP_067314465.1 or WP_099052993.1

91. Nucleoside triphosphate pyrophosphorylase (dgtp), EC 3.6.1.19
   DGTP + H2O => DGMP + H+ + Diphosphate  (cytosol)
   Genes: WP_067310613.1 or WP_067315307.1

92. 5'-nucleotidase (dGMP), EC 3.1.3.89
   DGMP + H2O => Deoxyguanosine + Phosphate  (cytosol)
   Genes: WP_067299491.1

93. Nucleoside triphosphate tripolyhydrolase, EC 3.1.5.1
   DGTP + H2O => Deoxyguanosine + Inorganic triphosphate  (cytosol)
   Genes: WP_067314174.1

94. Ribonucleoside-diphosphate reductase (UDP), EC 1.17.4.1
   Reduced thioredoxin + UDP => DUDP + H2O + Oxidized thioredoxin  (cytosol)
   Genes: WP_067300909.1 or WP_067301825.1 or WP_067304762.1 or (WP_067300361.1 and WP_067300362.1)

95. Ribonucleoside-triphosphate reductase (GTP) (flavodoxin)
   GTP + Flavodoxin (reduced) - obsolete => DGTP + H2O + Flavodoxin (oxidized) - obsolete  (cytosol)

96. DTMP kinase, EC 2.7.4.9
   ATP + DTMP <=> ADP + DTDP  (cytosol)
   Genes: WP_067299565.1

97. Nucleoside-diphosphate kinase (ATP:dTDP), EC 2.7.4.6
   ATP + DTDP <=> ADP + DTTP  (cytosol)
   Genes: WP_067314465.1 or WP_099052993.1

98. Nucleoside triphosphate pyrophosphorylase (dttp), EC 3.6.1.19
   DTTP + H2O => DTMP + H+ + Diphosphate  (cytosol)
   Genes: WP_067306449.1 or WP_067315307.1

99. 5'-nucleotidase (dTMP), EC 3.1.3.89
   DTMP + H2O => Phosphate + Thymidine  (cytosol)
   Genes: WP_067299491.1 or WP_067301242.1

100. Thymidine kinase (ATP:thymidine), EC 2.7.1.21
   ATP + Thymidine => ADP + DTMP + H+  (cytosol)
   Genes: WP_067301925.1

Subsystem: Nucleotide Salvage Pathway